AMP biosynthesis via salvage pathway in Sinorhizobium americanum

Class: Purine metabolism. Proteins placed by automatic annotation (unreviewed entries).

Sub-pathway: AMP from ADP
Step 1 of 1: adenylate kinase (EC 2.7.4.3). Genes: adk (SAMCFNEI73_Ch1499, A0A1L3LL42), adk (SAMCFNEI73_pC1481, A0A1L3LYJ6)
  AMP + ATP = 2 ADP [RHEA:12973]

Sub-pathway: AMP from adenine
Step 1 of 1: adenine phosphoribosyltransferase (EC 2.4.2.7). Genes: apt (SAMCFNEI73_Ch2661, A0A1L3LPD0)
  AMP + diphosphate = 5-phospho-alpha-D-ribose 1-diphosphate + adenine [RHEA:16609]
